Ribosome - Ferrimonas lipolytica
KEGG pathway fes03010
Organism: Ferrimonas lipolytica (Prokaryotes > Bacteria > other Gammaproteobacteria > Ferrimonas)
Projected from a reference pathway through KEGG orthologs, so not all of it need apply to this organism.
Class: Genetic Information Processing > Translation

[Genes]
  HER31_00080: 16S ribosomal RNA [K01977]
  HER31_08165: 16S ribosomal RNA [K01977]
  HER31_13355: 16S ribosomal RNA [K01977]
  HER31_13755: 16S ribosomal RNA [K01977]
  HER31_13780: 16S ribosomal RNA [K01977]
  HER31_15545: 16S ribosomal RNA [K01977]
  HER31_15850: 16S ribosomal RNA [K01977]
  HER31_15870: 16S ribosomal RNA [K01977]
  HER31_16875: 16S ribosomal RNA [K01977]
  HER31_17270: 16S ribosomal RNA [K01977]
  HER31_17285: 16S ribosomal RNA [K01977]
  HER31_00085: 23S ribosomal RNA [K01980]
  HER31_08150: 23S ribosomal RNA [K01980]
  HER31_13350: 23S ribosomal RNA [K01980]
  HER31_13750: 23S ribosomal RNA [K01980]
  HER31_13765: 23S ribosomal RNA [K01980]
  HER31_15530: 23S ribosomal RNA [K01980]
  HER31_15855: 23S ribosomal RNA [K01980]
  HER31_15875: 23S ribosomal RNA [K01980]
  HER31_16880: 23S ribosomal RNA [K01980]
  HER31_17275: 23S ribosomal RNA [K01980]
  HER31_17290: 23S ribosomal RNA [K01980]
  rrf (HER31_00090): 5S ribosomal RNA [K01985]
  rrf (HER31_08145): 5S ribosomal RNA [K01985]
  rrf (HER31_13345): 5S ribosomal RNA [K01985]
  rrf (HER31_13745): 5S ribosomal RNA [K01985]
  rrf (HER31_13760): 5S ribosomal RNA [K01985]
  rrf (HER31_15525): 5S ribosomal RNA [K01985]
  rrf (HER31_15860): 5S ribosomal RNA [K01985]
  rrf (HER31_15865): 5S ribosomal RNA [K01985]
  rrf (HER31_15880): 5S ribosomal RNA [K01985]
  rrf (HER31_16885): 5S ribosomal RNA [K01985]
  rrf (HER31_17280): 5S ribosomal RNA [K01985]
  rrf (HER31_17295): 5S ribosomal RNA [K01985]
  rpsA (HER31_06855): 30S ribosomal protein S1 [K02945]
  rpsB (HER31_11185): 30S ribosomal protein S2 [K02967]
  rpsC (HER31_17105): 30S ribosomal protein S3 [K02982]
  rpsD (HER31_17195): 30S ribosomal protein S4 [K02986]
  rpsE (HER31_17160): 30S ribosomal protein S5 [K02988]
  rpsF (HER31_18200): 30S ribosomal protein S6 [K02990]
  rpsG (HER31_16980): 30S ribosomal protein S7 [K02992]
  rpsH (HER31_17145): 30S ribosomal protein S8 [K02994]
  rpsI (HER31_13815): 30S ribosomal protein S9 [K02996]
  rpsJ (HER31_17070): 30S ribosomal protein S10 [K02946]
  rpsK (HER31_17190): 30S ribosomal protein S11 [K02948]
  rpsL (HER31_16975): 30S ribosomal protein S12 [K02950]
  rpsM (HER31_17185): 30S ribosomal protein S13 [K02952]
  rpsN (HER31_17140): 30S ribosomal protein S14 [K02954]
  rpsO (HER31_02955): 30S ribosomal protein S15 [K02956]
  rpsP (HER31_00610): 30S ribosomal protein S16 [K02959]
  rpsQ (HER31_17120): 30S ribosomal protein S17 [K02961]
  rpsR (HER31_18210): 30S ribosomal protein S18 [K02963]
  rpsS (HER31_17095): 30S ribosomal protein S19 [K02965]
  rpsT (HER31_00385): 30S ribosomal protein S20 [K02968]
  rpsU (HER31_13135): 30S ribosomal protein S21 [K02970]
  rplA (HER31_16950): 50S ribosomal protein L1 [K02863]
  rplB (HER31_17090): 50S ribosomal protein L2 [K02886]
  rplC (HER31_17075): 50S ribosomal protein L3 [K02906]
  rplD (HER31_17080): 50S ribosomal protein L4 [K02926]
  rplE (HER31_17135): 50S ribosomal protein L5 [K02931]
  rplF (HER31_17150): 50S ribosomal protein L6 [K02933]
  rplI (HER31_18215): 50S ribosomal protein L9 [K02939]
  rplJ (HER31_16955): 50S ribosomal protein L10 [K02864]
  rplK (HER31_16945): 50S ribosomal protein L11 [K02867]
  rplL (HER31_16960): 50S ribosomal protein L7/L12 [K02935]
  rplM (HER31_13820): 50S ribosomal protein L13 [K02871]
  rplN (HER31_17125): 50S ribosomal protein L14 [K02874]
  rplO (HER31_17170): 50S ribosomal protein L15 [K02876]
  rplP (HER31_17110): 50S ribosomal protein L16 [K02878]
  rplQ (HER31_17205): 50S ribosomal protein L17 [K02879]
  rplR (HER31_17155): 50S ribosomal protein L18 [K02881]
  rplS (HER31_00625): 50S ribosomal protein L19 [K02884]
  rplT (HER31_06390): 50S ribosomal protein L20 [K02887]
  rplU (HER31_13550): 50S ribosomal protein L21 [K02888]
  rplV (HER31_17100): 50S ribosomal protein L22 [K02890]
  rplW (HER31_17085): 50S ribosomal protein L23 [K02892]
  rplX (HER31_17130): 50S ribosomal protein L24 [K02895]
  rplY (HER31_03785): 50S ribosomal protein L25 [K02897]
  HER31_09460: 50S ribosomal protein L25/general stress protein Ctc [K02897]
  rpmA (HER31_13545): 50S ribosomal protein L27 [K02899]
  rpmB (HER31_16415): 50S ribosomal protein L28 [K02902]
  rpmC (HER31_17115): 50S ribosomal protein L29 [K02904]
  rpmD (HER31_17165): 50S ribosomal protein L30 [K02907]
  rpmE (HER31_14295): 50S ribosomal protein L31 [K02909]
  rpmF (HER31_03585): 50S ribosomal protein L32 [K02911]
  rpmG (HER31_16420): 50S ribosomal protein L33 [K02913]
  rpmH (HER31_15720): 50S ribosomal protein L34 [K02914]
  rpmI (HER31_06385): 50S ribosomal protein L35 [K02916]
  rpmJ (HER31_17180): 50S ribosomal protein L36 [K02919]
